NGAM in Jatropha curcas
Subsystem of Jatropha curcas (marce2336/JcLipidWorflow), a genome-scale metabolic model of Jatropha curcas. It holds 4 reactions and 7 genes.

1. NADPH Maintenance (NADPHM_c), EC 1.6.3.-
   NADPH => NADP+ + H+  (cytosol)
   Genes: LOC105648686 [JCGZ_26338] or RBOHB [JCGZ_23317] or JCGZ_23064 or LOC105645739 [JCGZ_20527] or LOC105628346 [JCGZ_05621] or LOC105638012 [JCGZ_07528]

2. NADPH Maintenance (NADPHM_d), EC 1.6.3.-
   NADPH => NADP+ + H+  (plastid)
   Genes: LOC105648686 [JCGZ_26338] or RBOHB [JCGZ_23317] or JCGZ_23064 or LOC105645739 [JCGZ_20527] or LOC105628346 [JCGZ_05621] or LOC105638012 [JCGZ_07528]

3. NADPH Maintenance (NADPHM_m), EC 1.6.3.-
   NADPH => NADP+ + H+  (mitochondria)
   Genes: LOC105648686 [JCGZ_26338] or RBOHB [JCGZ_23317] or JCGZ_23064 or LOC105645739 [JCGZ_20527] or LOC105628346 [JCGZ_05621] or LOC105638012 [JCGZ_07528]

4. NGAM-ATP maintenance requirement (ATPM), EC 3.6.1.15
   ATP + H2O => ADP + H+ + Hydrogen phosphate  (cytosol)
   Genes: 105628568

Genes: LOC105648686, RBOHB, JCGZ_23064, LOC105645739, LOC105628346, LOC105638012, 105628568